Reactions with no subsystem in Saccharomyces eubayanus (part 1 of 19)
Subsystem of ecModel_batch_curated (Yeast-Species-GEMs, ec_Saccharomyces_eubayanus_GEM), a genome-scale metabolic model of Saccharomyces eubayanus. It holds 3516 reactions and 650 genes.

reaction | equation | compartment | EC | gene rule | PMID
4-aminobenzoate synthase | 4-amino-4-deoxychorismate -> 4-aminobenzoate + H+ + pyruvate | cytoplasm | 4.1.3.38 | A0A0L8RDV8_SACEU | -
4-aminobenzoate transport | 4-aminobenzoate [cytoplasm] -> 4-aminobenzoate [extracellular] | several | - | - | -
4-aminobenzoate transport (reversible) | 4-aminobenzoate [extracellular] -> 4-aminobenzoate [cytoplasm] | several | - | - | -
4-aminobenzoate transport | 4-aminobenzoate [cytoplasm] -> 4-aminobenzoate [mitochondrion] | several | - | - | -
4-aminobenzoate transport (reversible) | 4-aminobenzoate [mitochondrion] -> 4-aminobenzoate [cytoplasm] | several | - | - | -
pyruvate transport | H+ [cytoplasm] + pyruvate [cytoplasm] -> H+ [mitochondrion] + pyruvate [mitochondrion] | several | - | A0A0L8RJB9_SACEU and A0A0L8RJQ2_SACEU | -
D-lactate/pyruvate antiport | (R)-lactate [cytoplasm] + pyruvate [mitochondrion] -> (R)-lactate [mitochondrion] + pyruvate [cytoplasm] | several | - | - | -
D-lactate/pyruvate antiport (reversible) | (R)-lactate [mitochondrion] + pyruvate [cytoplasm] -> (R)-lactate [cytoplasm] + pyruvate [mitochondrion] | several | - | - | -
D-lactate transport | (R)-lactate [cytoplasm] + H+ [cytoplasm] -> (R)-lactate [mitochondrion] + H+ [mitochondrion] | several | - | - | -
(R)-lactate hydro-lyase | (R)-lactate + H+ -> H2O + methylglyoxal | cytoplasm | 4.2.1.130 | A0A0L8RGB2_SACEU or A0A0L8RGB2_SACEU | -
(R)-lactate hydro-lyase (reversible) | H2O + methylglyoxal -> (R)-lactate + H+ | cytoplasm | 4.2.1.130 | A0A0L8RGB2_SACEU or A0A0L8RGB2_SACEU | -
D-lactate transport (reversible) | (R)-lactate [cytoplasm] + H+ [cytoplasm] -> (R)-lactate [extracellular] + H+ [extracellular] | several | - | A0A0L8RFB6_SACEU | -
D-lactate transport | (R)-lactate [extracellular] + H+ [extracellular] -> (R)-lactate [cytoplasm] + H+ [cytoplasm] | several | - | A0A0L8RFB6_SACEU | -
pyruvate:pyruvate acetaldehydetransferase (decarboxylating); (S)-2-acetolactate pyruvate-lyase (carboxylating) | H+ + 2 pyruvate -> CO2 + (2S)-2-acetolactate | cytoplasm | 2.2.1.6 | - | -
(R)-2,3-dihydroxy-3-methylbutanoate:NADP+ oxidoreductase (isomerizing) (reversible) | H+ + NADPH + (2S)-2-acetolactate -> NADP(+) + (R)-2,3-dihydroxy-3-methylbutanoate | cytoplasm | 1.1.1.383, 1.1.1.86 | - | -
D-arabinose 1-dehydrogenase (NADP) | D-arabinose + NADP(+) -> D-arabinono-1,4-lactone + H+ + NADPH | cytoplasm | 1.1.1.117 | A0A0L8RLW9_SACEU or A0A0L8RLY4_SACEU | -
D-arabinono-1,4-lactone oxidase | D-arabinono-1,4-lactone + oxygen -> dehydro-D-arabinono-1,4-lactone + hydrogen peroxide | cytoplasm | 1.1.3.37 | A0A0L8RD27_SACEU | -
D-arabinono-1,4-lactone oxidase (reversible) | dehydro-D-arabinono-1,4-lactone + hydrogen peroxide -> D-arabinono-1,4-lactone + oxygen | cytoplasm | 1.1.3.37 | A0A0L8RD27_SACEU | -
NADP(+) transport | NADP(+) [cytoplasm] -> NADP(+) [endoplasmic reticulum] | several | - | - | -
NADP(+) transport (reversible) | NADP(+) [endoplasmic reticulum] -> NADP(+) [cytoplasm] | several | - | - | -
NADP(+) transport, cytoplasm-ER membrane | NADP(+) [cytoplasm] -> NADP(+) [endoplasmic reticulum membrane] | several | - | - | -
NADP(+) transport, cytoplasm-ER membrane (reversible) | NADP(+) [endoplasmic reticulum membrane] -> NADP(+) [cytoplasm] | several | - | - | -
NADP(+) transport, cytoplasm-lipid particle | NADP(+) [cytoplasm] -> NADP(+) [lipid particle] | several | - | - | -
NADP(+) transport, cytoplasm-lipid particle (reversible) | NADP(+) [lipid particle] -> NADP(+) [cytoplasm] | several | - | - | -
Benzil reductase ((S)-benzoin forming) IRC24 (EC 1.1.1.320) (Increased recombination centers protein 24) | NADP(+) + (S)-benzoin -> H+ + NADPH + benzil | cytoplasm | 1.1.1.320 | A0A0L8RHU0_SACEU | -
Benzil reductase ((S)-benzoin forming) IRC24 (EC 1.1.1.320) (Increased recombination centers protein 24) (reversible) | H+ + NADPH + benzil -> NADP(+) + (S)-benzoin | cytoplasm | 1.1.1.320 | A0A0L8RHU0_SACEU | -
4-Aminobutyraldehyde:NAD+ oxidoreductase | 4-aminobutanal + H2O + NADP(+) -> gamma-aminobutyrate + 2 H+ + NADPH | cytoplasm | 1.2.1.3 | A0A0L8RDC9_SACEU | -
4-aminobutyrate transport | gamma-aminobutyrate [cytoplasm] -> gamma-aminobutyrate [mitochondrion] | several | - | - | -
4-aminobutyrate transport (reversible) | gamma-aminobutyrate [mitochondrion] -> gamma-aminobutyrate [cytoplasm] | several | - | - | -
Pyridoxine:NADP+ 4-oxidoreductase | NADP(+) + pyridoxine -> H+ + NADPH + pyridoxal | cytoplasm | 1.1.1.65 | A0A0L8RAD5_SACEU | -
pyridoxal kinase | ATP + pyridoxal -> ADP + H+ + pyridoxal 5'-phosphate | cytoplasm | - | Saccharomyces_eubayanus@Seq_4827 | -
D-ribose 5-phosphate,D-glyceraldehyde 3-phosphate pyridoxal 5-phosphate-lyase (glutamine-hydrolyzing) (reversible) | H+ + 3 H2O + L-glutamate + phosphate + pyridoxal 5'-phosphate -> glyceraldehyde 3-phosphate + L-glutamine + aldehydo-D-ribose 5-phosphate | cytoplasm | 4.3.3.6, 3.5.1.2 | A0A0L8RNL7_SACEU or A0A0L8RD99_SACEU or A0A0L8RNL7_SACEU | -
D-ribose 5-phosphate,D-glyceraldehyde 3-phosphate pyridoxal 5-phosphate-lyase (glutamine-hydrolyzing) | glyceraldehyde 3-phosphate + L-glutamine + aldehydo-D-ribose 5-phosphate -> H+ + 3 H2O + L-glutamate + phosphate + pyridoxal 5'-phosphate | cytoplasm | 4.3.3.6, 3.5.1.2 | A0A0L8RNL7_SACEU or A0A0L8RD99_SACEU or A0A0L8RNL7_SACEU | -
aspartate-glutamate transporter | L-aspartate [mitochondrion] + L-glutamate [cytoplasm] -> L-aspartate [cytoplasm] + L-glutamate [mitochondrion] | several | - | A0A0L8RA88_SACEU | -
aspartate-glutamate transporter | L-aspartate [cytoplasm] + L-glutamate [peroxisome] -> L-aspartate [peroxisome] + L-glutamate [cytoplasm] | several | - | - | -
aspartate-glutamate transporter (reversible) | L-aspartate [peroxisome] + L-glutamate [cytoplasm] -> L-aspartate [cytoplasm] + L-glutamate [peroxisome] | several | - | - | -
L-aspartate transport (reversible) | H+ [cytoplasm] + L-aspartate [cytoplasm] -> H+ [extracellular] + L-aspartate [extracellular] | several | - | A0A0L8RK29_SACEU or A0A0L8RN80_SACEU or A0A0L8RI56_SACEU or A0A0L8RFY0_SACEU or A0A0L8RMB0_SACEU or A0A0L8RL44_SACEU or A0A0L8RE62_SACEU or A0A0L8RPE7_SACEU or A0A0L8RE62_SACEU or A0A0L8R9H1_SACEU or A0A0L8RMK4_SACEU | -
L-aspartate transport | H+ [extracellular] + L-aspartate [extracellular] -> H+ [cytoplasm] + L-aspartate [cytoplasm] | several | - | A0A0L8RK29_SACEU or A0A0L8RN80_SACEU or A0A0L8RI56_SACEU or A0A0L8RFY0_SACEU or A0A0L8RMB0_SACEU or A0A0L8RL44_SACEU or A0A0L8RE62_SACEU or A0A0L8RPE7_SACEU or A0A0L8RE62_SACEU or A0A0L8R9H1_SACEU or A0A0L8RMK4_SACEU | -
L-glutamate transport | L-glutamate [cytoplasm] -> L-glutamate [mitochondrion] | several | - | A0A0L8RA88_SACEU | -
L-glutamate transport | L-glutamate [cytoplasm] -> L-glutamate [nucleus] | several | - | - | -
L-glutamate transport (reversible) | L-glutamate [nucleus] -> L-glutamate [cytoplasm] | several | - | - | -
2-aminobutanoate:2-oxoglutarate aminotransferase | 2-oxobutanoate + L-glutamate -> 2-oxoglutarate + 2-aminobutanoate | cytoplasm | 2.6.1.42 | - | -
taurine dioxygenase | 2-oxoglutarate + oxygen + taurine -> aminoacetaldehyde + CO2 + H+ + succinate + sulphite | cytoplasm | 1.14.11.- | A0A0L8RE13_SACEU | -
succinate transport | phosphate [mitochondrion] + succinate [cytoplasm] -> phosphate [cytoplasm] + succinate [mitochondrion] | several | - | A0A0L8RFM0_SACEU | -
fumarate reductase (reversible) (arm) | FAD + succinate -> pmet_r_0454_REV | mitochondrion | - | A0A0L8RGU6_SACEU or A0A0L8RL65_SACEU | -
fumarate reductase (reversible) (No1) | 4.2215e-07 prot_A0A0L8RGU6 [cytoplasm] + pmet_r_0454_REV [mitochondrion] -> FADH2 [mitochondrion] + fumarate [mitochondrion] | several | - | A0A0L8RGU6_SACEU | -
succinate-fumarate transport | fumarate [mitochondrion] + succinate [cytoplasm] -> fumarate [cytoplasm] + succinate [mitochondrion] | several | - | A0A0L8RHN6_SACEU | -
formate transport (reversible) | fumarate [cytoplasm] -> fumarate [extracellular] | several | - | - | -
formate transport | fumarate [extracellular] -> fumarate [cytoplasm] | several | - | - | -
soluble fumarate reductase (arm) | FADH2 + fumarate -> pmet_r_0455 | cytoplasm | - | A0A0L8RGU6_SACEU or A0A0L8RL65_SACEU | -
soluble fumarate reductase (No1) | 4.2215e-07 prot_A0A0L8RGU6 + pmet_r_0455 -> FAD + succinate | cytoplasm | - | A0A0L8RGU6_SACEU | -
succinate transport (reversible) | succinate [cytoplasm] -> succinate [extracellular] | several | - | - | -
succinate transport | succinate [extracellular] -> succinate [cytoplasm] | several | - | - | -
O-Succinyl-L-homoserine succinate-lyase (deaminating; 2-oxobutanoate-forming) (reversible) | 2-oxobutanoate + ammonium + H+ + succinate -> H2O + O-succinyl-L-homoserine | cytoplasm | 2.5.1.48 | A0A0L8RGX3_SACEU or A0A0L8RE04_SACEU or A0A0L8RCV7_SACEU | -
O-Succinyl-L-homoserine succinate-lyase (deaminating; 2-oxobutanoate-forming) | H2O + O-succinyl-L-homoserine -> 2-oxobutanoate + ammonium + H+ + succinate | cytoplasm | 2.5.1.48 | A0A0L8RGX3_SACEU or A0A0L8RE04_SACEU or A0A0L8RCV7_SACEU | -
2-oxobutanoate transporter | 2-oxobutanoate [cytoplasm] -> 2-oxobutanoate [mitochondrion] | several | - | - | -
2-oxobutanoate transporter (reversible) | 2-oxobutanoate [mitochondrion] -> 2-oxobutanoate [cytoplasm] | several | - | - | -
O4-succinyl-L-homoserine:hydrogen sulfide S-(3-amino-3-carboxypropyl)transferase; O-succinyl-L-homoserine succinate-lyase (adding hydrogen sulfide) (reversible) | L-homocysteine + succinate -> hydrogen sulfide + O-succinyl-L-homoserine | cytoplasm | 2.5.1.-, 2.5.1.48 | A0A0L8RGX3_SACEU or A0A0L8RE04_SACEU or A0A0L8RCV7_SACEU | -
Hydrogen sulfide oxidation | hydrogen sulfide + 2 oxygen -> H+ + sulphate | cytoplasm | - | - | -
Putative sulfate transporter YPR003C | sulphate [cytoplasm] -> sulphate [endoplasmic reticulum] | several | - | A0A0L8RA48_SACEU | -
Putative sulfate transporter YPR003C (reversible) | sulphate [endoplasmic reticulum] -> sulphate [cytoplasm] | several | - | A0A0L8RA48_SACEU | -
ion pseudoreaction | 3.04e-05 iron(2+) + 0.00363 potassium + 0.00397 sodium + 0.02 sulphate + 0.00129 chloride + 0.00273 Mn(2+) + 0.000748 Zn(2+) + 0.000217 Ca(2+) + 0.00124254 Mg(2+) + 0.000659 Cu2(+) -> ion | cytoplasm | - | - | -
biomass pseudoreaction | 55.3 ATP + 55.3 H2O + lipid + protein + carbohydrate + RNA + DNA + cofactor + ion -> 55.3 ADP + biomass + 55.3 H+ + 55.3 phosphate | cytoplasm | - | - | -
O4-succinyl-L-homoserine:hydrogen sulfide S-(3-amino-3-carboxypropyl)transferase; O-succinyl-L-homoserine succinate-lyase (adding hydrogen sulfide) | hydrogen sulfide + O-succinyl-L-homoserine -> L-homocysteine + succinate | cytoplasm | 2.5.1.-, 2.5.1.48 | A0A0L8RGX3_SACEU or A0A0L8RE04_SACEU or A0A0L8RCV7_SACEU | -
soluble fumarate reductase (reversible) (arm) | FAD + succinate -> pmet_r_0455_REV | cytoplasm | - | A0A0L8RGU6_SACEU or A0A0L8RL65_SACEU | -
soluble fumarate reductase (reversible) (No1) | 4.2215e-07 prot_A0A0L8RGU6 + pmet_r_0455_REV -> FADH2 + fumarate | cytoplasm | - | A0A0L8RGU6_SACEU | -
fumarate reductase (FMN) (arm) | FMNH2 + fumarate -> pmet_r_1000 | cytoplasm | - | A0A0L8RGU6_SACEU or A0A0L8RL65_SACEU | -
fumarate reductase (FMN) (No1) | 4.2215e-07 prot_A0A0L8RGU6 + pmet_r_1000 -> FMN + succinate | cytoplasm | - | A0A0L8RGU6_SACEU | -
FMN reductase | FMN + H+ + NADH -> FMNH2 + NAD | cytoplasm | 1.5.1.39 | A0A0L8RE65_SACEU | -
ethylnitronate:oxygen 2-oxidoreductase (nitrite-forming) | FMNH2 + oxygen + Ethylnitronate -> acetaldehyde + FMN + 2 H+ + H2O + Nitrite | cytoplasm | 1.13.12.16 | A0A0L8RH20_SACEU | -
acetaldehyde transport (reversible) | acetaldehyde [cytoplasm] -> acetaldehyde [mitochondrion] | several | - | - | -
acetaldehyde transport | acetaldehyde [mitochondrion] -> acetaldehyde [cytoplasm] | several | - | - | -
acetaldehyde transport (reversible) | acetaldehyde [cytoplasm] -> acetaldehyde [extracellular] | several | - | - | -
acetaldehyde transport | acetaldehyde [extracellular] -> acetaldehyde [cytoplasm] | several | - | - | -
FMN reductase | FMN + H+ + NADPH -> FMNH2 + NADP(+) | cytoplasm | 1.5.1.39 | A0A0L8RE65_SACEU | -
FMNH2-dependent alkanesulfonate monooxygenase | FMNH2 + oxygen + 2-hydroxyethane-1-sulfonate -> FMN + glycolaldehyde + H+ + H2O + sulphite | cytoplasm | 1.14.14.5 | - | -
riboflavin-5-phosphate phosphohydrolase | FMN + H2O -> phosphate + riboflavin | cytoplasm | 3.1.3.2 | Saccharomyces_eubayanus@Seq_1556 or A0A0L8RLW3_SACEU or A0A0L8RB88_SACEU or A0A0L8RB88_SACEU | -
riboflavin transport | riboflavin [cytoplasm] -> riboflavin [mitochondrion] | several | - | - | -
riboflavin-5-phosphate phosphohydrolase (reversible) | phosphate + riboflavin -> FMN + H2O | cytoplasm | 3.1.3.2 | Saccharomyces_eubayanus@Seq_1556 or A0A0L8RLW3_SACEU or A0A0L8RB88_SACEU or A0A0L8RB88_SACEU | -
fumarate reductase (FMN) (reversible) (arm) | FMN + succinate -> pmet_r_1000_REV | cytoplasm | - | A0A0L8RGU6_SACEU or A0A0L8RL65_SACEU | -
fumarate reductase (FMN) (reversible) (No1) | 4.2215e-07 prot_A0A0L8RGU6 + pmet_r_1000_REV -> FMNH2 + fumarate | cytoplasm | - | A0A0L8RGU6_SACEU | -
fumarate reductase (FMN) (reversible) (No2) | 4.2215e-07 prot_A0A0L8RL65 + pmet_r_1000_REV -> FMNH2 + fumarate | cytoplasm | - | A0A0L8RL65_SACEU | -
glycoaldehyde transport | glycolaldehyde [cytoplasm] -> glycolaldehyde [mitochondrion] | several | - | - | -
glycoaldehyde transport (reversible) | glycolaldehyde [mitochondrion] -> glycolaldehyde [cytoplasm] | several | - | - | -
glycoaldehyde transport (reversible) | glycolaldehyde [cytoplasm] -> glycolaldehyde [extracellular] | several | - | - | -
glycoaldehyde transport | glycolaldehyde [extracellular] -> glycolaldehyde [cytoplasm] | several | - | - | -
sulphite transport | sulphite [cytoplasm] -> sulphite [mitochondrion] | several | - | - | -
thiosulfate:cyanide sulfurtranserase (reversible) | H+ + sulphite + thiocyanate -> hydrogen cyanide + thiosulfate | mitochondrion | 2.8.1.1, 2.8.1.- | A0A0L8RBC6_SACEU or A0A0L8RBF3_SACEU | -
thiosulfate:cyanide sulfurtranserase | hydrogen cyanide + thiosulfate -> H+ + sulphite + thiocyanate | mitochondrion | 2.8.1.1, 2.8.1.- | A0A0L8RBC6_SACEU or A0A0L8RBF3_SACEU | -
sulphite transport (reversible) | sulphite [mitochondrion] -> sulphite [cytoplasm] | several | - | - | -
thiosulfate transport (reversible) | thiosulfate [mitochondrion] -> thiosulfate [cytoplasm] | several | - | - | -
thiosulfate transport | thiosulfate [cytoplasm] -> thiosulfate [mitochondrion] | several | - | - | -
thiosulfate:ferricytochrome-c oxidoreductase (reversible) | 2 ferrocytochrome c [mitochondrion] + 2 thiosulfate [cytoplasm] -> 2 ferricytochrome c [mitochondrion] + tetrathionate [cytoplasm] | several | 1.8.2.2 | - | -
thiosulfate:ferricytochrome-c oxidoreductase | 2 ferricytochrome c [mitochondrion] + tetrathionate [cytoplasm] -> 2 ferrocytochrome c [mitochondrion] + 2 thiosulfate [cytoplasm] | several | 1.8.2.2 | - | -
thiosulfate transport (reversible) | thiosulfate [cytoplasm] -> thiosulfate [extracellular] | several | - | - | -
thiosulfate transport | thiosulfate [extracellular] -> thiosulfate [cytoplasm] | several | - | - | -
etrathionate transport via diffusion (reversible) | tetrathionate [cytoplasm] -> tetrathionate [extracellular] | several | - | - | -
etrathionate transport via diffusion | tetrathionate [extracellular] -> tetrathionate [cytoplasm] | several | - | - | -
(R)-2,3-Dihydroxy-3-methylbutanoate:NADP+ oxidoreductase (isomerizing) | NADP(+) + (R)-2,3-dihydroxy-3-methylbutanoate -> H+ + NADPH + 3-hydroxy-3-methyl-2-oxobutanoate | cytoplasm | 1.1.1.86 | - | -
(R)-2,3-Dihydroxy-3-methylbutanoate:NADP+ oxidoreductase (isomerizing) (reversible) | H+ + NADPH + 3-hydroxy-3-methyl-2-oxobutanoate -> NADP(+) + (R)-2,3-dihydroxy-3-methylbutanoate | cytoplasm | 1.1.1.86 | - | -
(R)-2,3-dihydroxy-3-methylbutanoate:NADP+ oxidoreductase (isomerizing) | NADP(+) + (R)-2,3-dihydroxy-3-methylbutanoate -> H+ + NADPH + (2S)-2-acetolactate | cytoplasm | 1.1.1.383, 1.1.1.86 | - | -
NADPH2:quinone oxidoreductase (reversible) | NADP(+) + 2 1,4-benzosemiquinone -> H+ + NADPH + 2 quinone | cytoplasm | 1.6.5.5 | A0A0L8RLM1_SACEU | -
NADPH2:quinone oxidoreductase | H+ + NADPH + 2 quinone -> NADP(+) + 2 1,4-benzosemiquinone | cytoplasm | 1.6.5.5 | A0A0L8RLM1_SACEU | -
Fe(II):NADP+ oxidoreductase (reversible) | H+ [cytoplasm] + 2 iron(2+) [cytoplasm] + NADP(+) [cytoplasm] -> NADPH [cytoplasm] + 2 iron(3+) [extracellular] | several | 1.16.1.7 | A0A0L8RE97_SACEU or A0A0L8RFB5_SACEU or A0A0L8RGZ4_SACEU or A0A0L8RBM0_SACEU or A0A0L8R9C1_SACEU or A0A0L8RGZ4_SACEU or A0A0L8RHF5_SACEU or A0A0L8R9C1_SACEU or A0A0L8RFB5_SACEU | -
Fe(II):NADP+ oxidoreductase | NADPH [cytoplasm] + 2 iron(3+) [extracellular] -> H+ [cytoplasm] + 2 iron(2+) [cytoplasm] + NADP(+) [cytoplasm] | several | 1.16.1.7 | A0A0L8RE97_SACEU or A0A0L8RFB5_SACEU or A0A0L8RGZ4_SACEU or A0A0L8RBM0_SACEU or A0A0L8R9C1_SACEU or A0A0L8RGZ4_SACEU or A0A0L8RHF5_SACEU or A0A0L8R9C1_SACEU or A0A0L8RFB5_SACEU | -
iron (II) transport | iron(2+) [cytoplasm] -> iron(2+) [mitochondrion] | several | - | A0A0L8RG09_SACEU | -
Fe(II):oxygen oxidoreductase; Fe2+:oxygen oxidoreductase | 4 H+ + 4 iron(2+) + oxygen -> 2 H2O + 4 iron(3+) | mitochondrion | 1.16.3.1 | A0A0L8RL95_SACEU | -
Fe(II):oxygen oxidoreductase; Fe2+:oxygen oxidoreductase (reversible) | 2 H2O + 4 iron(3+) -> 4 H+ + 4 iron(2+) + oxygen | mitochondrion | 1.16.3.1 | A0A0L8RL95_SACEU | -
Fe(II):NADP+ oxidoreductase (reversible) | H+ [cytoplasm] + 2 iron(2+) [cytoplasm] + NADP(+) [cytoplasm] -> NADPH [cytoplasm] + 2 iron(3+) [vacuole] | several | 1.16.1.7 | A0A0L8RE18_SACEU | -
Fe(II):NADP+ oxidoreductase | NADPH [cytoplasm] + 2 iron(3+) [vacuole] -> H+ [cytoplasm] + 2 iron(2+) [cytoplasm] + NADP(+) [cytoplasm] | several | 1.16.1.7 | A0A0L8RE18_SACEU | -
Xylitol:NADP+ 4-oxidoreductase (L-xylulose-forming) (reversible) | NADP(+) + xylitol -> H+ + NADPH + L-xylulose | cytoplasm | 1.1.1.10 | - | -
Xylitol:NADP+ 4-oxidoreductase (L-xylulose-forming) | H+ + NADPH + L-xylulose -> NADP(+) + xylitol | cytoplasm | 1.1.1.10 | - | -
xylitol transport (reversible) | xylitol [cytoplasm] -> xylitol [extracellular] | several | - | Saccharomyces_eubayanus@Seq_1250 or A0A0L8REI9_SACEU or Saccharomyces_eubayanus@Seq_1544 or A0A0L8RKY6_SACEU or A0A0L8RJZ8_SACEU or A0A0L8RJZ8_SACEU or Saccharomyces_eubayanus@Seq_2475 or A0A0L8RIK4_SACEU or A0A0L8RPF3_SACEU or A0A0L8RDZ5_SACEU or A0A0L8RPF3_SACEU or A0A0L8RIA4_SACEU or A0A0L8RMA1_SACEU or Saccharomyces_eubayanus@Seq_3765 or Saccharomyces_eubayanus@Seq_4101 or A0A0L8RE22_SACEU | -
xylitol transport | xylitol [extracellular] -> xylitol [cytoplasm] | several | - | Saccharomyces_eubayanus@Seq_1250 or A0A0L8REI9_SACEU or Saccharomyces_eubayanus@Seq_1544 or A0A0L8RKY6_SACEU or A0A0L8RJZ8_SACEU or A0A0L8RJZ8_SACEU or Saccharomyces_eubayanus@Seq_2475 or A0A0L8RIK4_SACEU or A0A0L8RPF3_SACEU or A0A0L8RDZ5_SACEU or A0A0L8RPF3_SACEU or A0A0L8RIA4_SACEU or A0A0L8RMA1_SACEU or Saccharomyces_eubayanus@Seq_3765 or Saccharomyces_eubayanus@Seq_4101 or A0A0L8RE22_SACEU | -
fumarate reductase (FMN) (No2) | 4.2215e-07 prot_A0A0L8RL65 + pmet_r_1000 -> FMN + succinate | cytoplasm | - | A0A0L8RL65_SACEU | -
soluble fumarate reductase (reversible) (No2) | 4.2215e-07 prot_A0A0L8RL65 + pmet_r_0455_REV -> FADH2 + fumarate | cytoplasm | - | A0A0L8RL65_SACEU | -
hydrogen sulfide transport | hydrogen sulfide [cytoplasm] -> hydrogen sulfide [mitochondrion] | several | - | - | -
O3-acetyl-L-serine:hydrogen-sulfide 2-amino-2-carboxyethyltransferase; O3-acetyl-L-serine acetate-lyase (adding hydrogen sulfide) | O-acetyl-L-serine + hydrogen sulfide -> acetate + L-cysteine | mitochondrion | 2.5.1.47 | A0A0L8RJ94_SACEU | -
O3-acetyl-L-serine:hydrogen-sulfide 2-amino-2-carboxyethyltransferase; O3-acetyl-L-serine acetate-lyase (adding hydrogen sulfide) (reversible) | acetate + L-cysteine -> O-acetyl-L-serine + hydrogen sulfide | mitochondrion | 2.5.1.47 | A0A0L8RJ94_SACEU | -
O-acetyl-L-serine transport (reversible) | O-acetyl-L-serine [mitochondrion] -> O-acetyl-L-serine [cytoplasm] | several | - | - | -
O-acetyl-L-serine transport | O-acetyl-L-serine [cytoplasm] -> O-acetyl-L-serine [mitochondrion] | several | - | - | -
hydrogen sulfide transport (reversible) | hydrogen sulfide [mitochondrion] -> hydrogen sulfide [cytoplasm] | several | - | - | -
L-cysteine:sulfur-acceptor sulfurtransferase | (sulfur carrier)-H + L-cysteine -> L-alanine + (sulfur carrier)-SH | mitochondrion | 2.8.1.7 | A0A0L8RMH1_SACEU | -
L-alanine transport | L-alanine [mitochondrion] -> L-alanine [cytoplasm] | several | - | - | -
8-amino-7-oxononanoate synthase | L-alanine + pimeloyl-CoA -> 8-amino-7-oxononanoate + CO2 + CoA + 4 H+ | cytoplasm | - | - | -
8-Amino-7-oxononanoate transport (reversible) | 8-amino-7-oxononanoate [cytoplasm] + H+ [cytoplasm] -> 8-amino-7-oxononanoate [extracellular] + H+ [extracellular] | several | - | A0A0L8RCP2_SACEU | -
8-Amino-7-oxononanoate transport | 8-amino-7-oxononanoate [extracellular] + H+ [extracellular] -> 8-amino-7-oxononanoate [cytoplasm] + H+ [cytoplasm] | several | - | A0A0L8RCP2_SACEU | -
L-Alanine:2-oxoglutarate aminotransferase | 2-oxoglutarate + L-alanine -> L-glutamate + pyruvate | cytoplasm | 2.6.1.2 | A0A0L8RF17_SACEU or A0A0L8RNB5_SACEU | -
L-glutamate transport (reversible) | H+ [cytoplasm] + L-glutamate [cytoplasm] -> H+ [extracellular] + L-glutamate [extracellular] | several | - | A0A0L8RK29_SACEU or A0A0L8RN80_SACEU or A0A0L8RI56_SACEU or A0A0L8RFY0_SACEU or A0A0L8RMB0_SACEU or A0A0L8RL44_SACEU or A0A0L8RE62_SACEU or A0A0L8RPE7_SACEU or A0A0L8RE62_SACEU or A0A0L8R9H1_SACEU or A0A0L8RMK4_SACEU | -
L-glutamate transport | H+ [extracellular] + L-glutamate [extracellular] -> H+ [cytoplasm] + L-glutamate [cytoplasm] | several | - | A0A0L8RK29_SACEU or A0A0L8RN80_SACEU or A0A0L8RI56_SACEU or A0A0L8RFY0_SACEU or A0A0L8RMB0_SACEU or A0A0L8RL44_SACEU or A0A0L8RE62_SACEU or A0A0L8RPE7_SACEU or A0A0L8RE62_SACEU or A0A0L8R9H1_SACEU or A0A0L8RMK4_SACEU | -
D-ribulose 5-phosphate,D-glyceraldehyde 3-phosphate pyridoxal 5-phosphate-lyase (reversible) | H+ + 3 H2O + L-glutamate + phosphate + pyridoxal 5'-phosphate -> D-ribulose 5-phosphate + glyceraldehyde 3-phosphate + L-glutamine | cytoplasm | 4.3.3.6, 3.5.1.2 | A0A0L8R9C5_SACEU or A0A0L8RDB5_SACEU | -
D-ribulose 5-phosphate,D-glyceraldehyde 3-phosphate pyridoxal 5-phosphate-lyase | D-ribulose 5-phosphate + glyceraldehyde 3-phosphate + L-glutamine -> H+ + 3 H2O + L-glutamate + phosphate + pyridoxal 5'-phosphate | cytoplasm | 4.3.3.6, 3.5.1.2 | A0A0L8R9C5_SACEU or A0A0L8RDB5_SACEU | -
L-Alanine:2-oxoglutarate aminotransferase (reversible) | L-glutamate + pyruvate -> 2-oxoglutarate + L-alanine | cytoplasm | 2.6.1.2 | A0A0L8RF17_SACEU or A0A0L8RNB5_SACEU | -
2-oxoadipate and 2-oxoglutarate transport | 2-oxoadipic acid [mitochondrion] + 2-oxoglutarate [cytoplasm] -> 2-oxoadipic acid [cytoplasm] + 2-oxoglutarate [mitochondrion] | several | - | A0A0L8RBA2_SACEU | -
2-oxoadipate and 2-oxoglutarate transport (reversible) | 2-oxoadipic acid [cytoplasm] + 2-oxoglutarate [mitochondrion] -> 2-oxoadipic acid [mitochondrion] + 2-oxoglutarate [cytoplasm] | several | - | A0A0L8RBA2_SACEU | -
AKG transporter, mitochonrial | 2-oxoglutarate [cytoplasm] + citrate [mitochondrion] -> 2-oxoglutarate [mitochondrion] + citrate [cytoplasm] | several | - | A0A0L8REC2_SACEU | -
oxoglutarate/malate exchange | (S)-malate [cytoplasm] + 2-oxoglutarate [mitochondrion] -> (S)-malate [mitochondrion] + 2-oxoglutarate [cytoplasm] | several | - | A0A0L8RBA2_SACEU | -
citrate transport | (S)-malate [mitochondrion] + citrate [cytoplasm] -> (S)-malate [cytoplasm] + citrate [mitochondrion] | several | - | A0A0L8RMB3_SACEU | -
malate transport | (S)-malate [cytoplasm] + phosphate [mitochondrion] -> (S)-malate [mitochondrion] + phosphate [cytoplasm] | several | - | A0A0L8RFM0_SACEU | -
citrate/malate antiport | (S)-malate [cytoplasm] + citrate [peroxisome] -> (S)-malate [peroxisome] + citrate [cytoplasm] | several | - | - | -
malate/oxaloacetate shuttle | (S)-malate [peroxisome] + oxaloacetate [cytoplasm] -> (S)-malate [cytoplasm] + oxaloacetate [peroxisome] | several | - | - | -
citrate transport (reversible) | (S)-malate [cytoplasm] + citrate [mitochondrion] -> (S)-malate [mitochondrion] + citrate [cytoplasm] | several | - | A0A0L8RMB3_SACEU | -
citrate transport | citrate [cytoplasm] + phosphoenolpyruvate [mitochondrion] -> citrate [mitochondrion] + phosphoenolpyruvate [cytoplasm] | several | - | A0A0L8RMB3_SACEU | -
citrate transport (reversible) | citrate [mitochondrion] + phosphoenolpyruvate [cytoplasm] -> citrate [cytoplasm] + phosphoenolpyruvate [mitochondrion] | several | - | A0A0L8RMB3_SACEU | -
citrate transport | citrate [cytoplasm] + isocitrate [mitochondrion] -> citrate [mitochondrion] + isocitrate [cytoplasm] | several | - | A0A0L8RMB3_SACEU | -
citrate transport (reversible) | citrate [mitochondrion] + isocitrate [cytoplasm] -> citrate [cytoplasm] + isocitrate [mitochondrion] | several | - | A0A0L8RMB3_SACEU | -
citrate/isocitrate antiport | citrate [cytoplasm] + isocitrate [peroxisome] -> citrate [peroxisome] + isocitrate [cytoplasm] | several | - | - | -
citrate/isocitrate antiport (reversible) | citrate [peroxisome] + isocitrate [cytoplasm] -> citrate [cytoplasm] + isocitrate [peroxisome] | several | - | - | -
AKG transporter, mitochonrial (reversible) | 2-oxoglutarate [mitochondrion] + citrate [cytoplasm] -> 2-oxoglutarate [cytoplasm] + citrate [mitochondrion] | several | - | A0A0L8REC2_SACEU | -
2-oxoglutarate transport | 2-oxoglutarate [cytoplasm] -> 2-oxoglutarate [nucleus] | several | - | - | -
2-oxoglutarate transport (reversible) | 2-oxoglutarate [nucleus] -> 2-oxoglutarate [cytoplasm] | several | - | - | -
AKG transporter, peroxisome | 2-oxoglutarate [cytoplasm] -> 2-oxoglutarate [peroxisome] | several | - | - | -
AKG transporter, peroxisome (reversible) | 2-oxoglutarate [peroxisome] -> 2-oxoglutarate [cytoplasm] | several | - | - | -
alpha-ketoglutarate/malate transporter | (S)-malate [extracellular] + 2-oxoglutarate [cytoplasm] -> (S)-malate [cytoplasm] + 2-oxoglutarate [extracellular] | several | - | - | -
alpha-ketoglutarate/malate transporter (reversible) | (S)-malate [cytoplasm] + 2-oxoglutarate [extracellular] -> (S)-malate [extracellular] + 2-oxoglutarate [cytoplasm] | several | - | - | -
L-malate transport | (S)-malate [extracellular] -> (S)-malate [cytoplasm] | several | - | - | -
L-malate transport (reversible) | (S)-malate [cytoplasm] -> (S)-malate [extracellular] | several | - | - | -
malate/oxaloacetate shuttle (reversible) | (S)-malate [cytoplasm] + oxaloacetate [peroxisome] -> (S)-malate [peroxisome] + oxaloacetate [cytoplasm] | several | - | - | -
citrate/malate antiport (reversible) | (S)-malate [peroxisome] + citrate [cytoplasm] -> (S)-malate [cytoplasm] + citrate [peroxisome] | several | - | - | -
oxaloacetate transport | H+ [cytoplasm] + oxaloacetate [cytoplasm] -> H+ [mitochondrion] + oxaloacetate [mitochondrion] | several | - | A0A0L8RFJ0_SACEU | -
oxaloacetate transport | oxaloacetate [cytoplasm] -> oxaloacetate [extracellular] | several | - | - | -
oxaloacetate transport (reversible) | oxaloacetate [extracellular] -> oxaloacetate [cytoplasm] | several | - | - | -
oxaloacetate carboxy-lyase (pyruvate-forming) | H+ + oxaloacetate -> CO2 + pyruvate | cytoplasm | 4.1.3.17, 4.1.1.3 | A0A0L8RKH6_SACEU | -
pyruvate transport (reversible) | H+ [cytoplasm] + pyruvate [cytoplasm] -> H+ [extracellular] + pyruvate [extracellular] | several | - | A0A0L8RFB6_SACEU | -
pyruvate transport | H+ [extracellular] + pyruvate [extracellular] -> H+ [cytoplasm] + pyruvate [cytoplasm] | several | - | A0A0L8RFB6_SACEU | -
4-hydroxy-4-methyl-2-oxoglutarate pyruvate-lyase (pyruvate-forming) (reversible) | 2 pyruvate -> 4-hydroxy-4-methyl-2-oxoglutarate | cytoplasm | 4.1.3.17, 4.1.1.3 | A0A0L8RKH6_SACEU | -
4-hydroxy-4-methyl-2-oxoglutarate pyruvate-lyase (pyruvate-forming) | 4-hydroxy-4-methyl-2-oxoglutarate -> 2 pyruvate | cytoplasm | 4.1.3.17, 4.1.1.3 | A0A0L8RKH6_SACEU | -
3-oxalomalate glyoxylate-lyase (oxaloacetate-forming) (reversible) | glyoxylate + oxaloacetate -> 3-oxalomalate(3-) | cytoplasm | 4.1.3.13 | - | -
3-oxalomalate glyoxylate-lyase (oxaloacetate-forming) | 3-oxalomalate(3-) -> glyoxylate + oxaloacetate | cytoplasm | 4.1.3.13 | - | -
glyoxylate transport | glyoxylate [cytoplasm] -> glyoxylate [extracellular] | several | - | A0A0L8RCH2_SACEU or A0A0L8RH59_SACEU | -
glyoxylate transport (reversible) | glyoxylate [extracellular] -> glyoxylate [cytoplasm] | several | - | A0A0L8RCH2_SACEU or A0A0L8RH59_SACEU | -
glyoxylate transport | glyoxylate [cytoplasm] -> glyoxylate [peroxisome] | several | - | - | -
glyoxylate transport (reversible) | glyoxylate [peroxisome] -> glyoxylate [cytoplasm] | several | - | - | -
malate/beta-methylmalate synthase | glyoxylate + H2O + propionyl-CoA -> CoA + H+ + (2R,3S)-3-methylmalate | cytoplasm | 2.3.3.- | - | -
(2R,3S)-3-methylmalate:NAD+ oxidoreductase | NAD + (2R,3S)-3-methylmalate -> 2-oxobutanoate + CO2 + NADH | cytoplasm | 1.1.1.-, 1.1.1.85 | - | -
Glycolate:NAD+ oxidoreductase (reversible) | glyoxylate + H+ + NADH -> NAD + glycolate | cytoplasm | 1.1.1.26 | A0A0L8RBT8_SACEU | -
Glycolate:NAD+ oxidoreductase | NAD + glycolate -> glyoxylate + H+ + NADH | cytoplasm | 1.1.1.26 | A0A0L8RBT8_SACEU | -
seed:rxn00681 (reversible) | glyoxylate + 3 H+ + propionyl-CoA -> 2-hydroxyglutarate | cytoplasm | - | - | -
phosphoglycerate dehydrogenase | NAD + 2-hydroxyglutarate -> 2-oxoglutarate + H+ + NADH | cytoplasm | 1.1.1.95 | - | -
beta-alanine:2-oxoglutarate aminotransferase | 2-oxoglutarate + beta-alanine -> L-glutamate + 3-oxopropanoate | cytoplasm | 2.6.1.19, 2.6.1.55 | - | -
beta-alanine:2-oxoglutarate aminotransferase (reversible) | L-glutamate + 3-oxopropanoate -> 2-oxoglutarate + beta-alanine | cytoplasm | 2.6.1.19, 2.6.1.55 | - | -
2-oxoglutarate transport (reversible) | 2-oxoglutarate [cytoplasm] -> 2-oxoglutarate [extracellular] | several | - | - | -
2-oxoglutarate transport | 2-oxoglutarate [extracellular] -> 2-oxoglutarate [cytoplasm] | several | - | - | -
Deaminated glutathione amidase (dGSH amidase) (EC 3.5.1.-) (Nitrilase homolog 1) (reversible) | 2-oxoglutarate + L-cysteinylglycine -> H2O + N-(4-oxoglutarate)-L-cysteinylglycine | cytoplasm | 3.5.1.- | A0A0L8RGD4_SACEU | -
Deaminated glutathione amidase (dGSH amidase) (EC 3.5.1.-) (Nitrilase homolog 1) | H2O + N-(4-oxoglutarate)-L-cysteinylglycine -> 2-oxoglutarate + L-cysteinylglycine | cytoplasm | 3.5.1.- | A0A0L8RGD4_SACEU | -
Monoamide of a dicarboxylic acid amidohydrolase (reversible) | 2-oxoglutarate + ammonium -> H2O + 2-Oxoglutaramate | cytoplasm | 3.5.1.3 | A0A0L8RIB1_SACEU or A0A0L8RF08_SACEU | -
Monoamide of a dicarboxylic acid amidohydrolase | H2O + 2-Oxoglutaramate -> 2-oxoglutarate + ammonium | cytoplasm | 3.5.1.3 | A0A0L8RIB1_SACEU or A0A0L8RF08_SACEU | -
2-aminobutanoate:2-oxoglutarate aminotransferase (reversible) | 2-oxoglutarate + 2-aminobutanoate -> 2-oxobutanoate + L-glutamate | cytoplasm | 2.6.1.42 | - | -
2-keto-4-methylthiobutyrate transamination (arm) | 4-methylthio-2-oxobutanoate + L-glutamate -> pmet_r_0026 | cytoplasm | - | A0A0L8RIJ8_SACEU or Saccharomyces_eubayanus@Seq_3768 or A0A0L8RIQ0_SACEU or A0A0L8RHA7_SACEU | -
2-keto-4-methylthiobutyrate transamination (No1) | pmet_r_0026 + 2.584e-07 prot_A0A0L8RIJ8 -> 2-oxoglutarate + L-methionine | cytoplasm | - | A0A0L8RIJ8_SACEU | -
phosphoglycerate dehydrogenase (reversible) | 2-oxoglutarate + H+ + NADH -> NAD + 2-hydroxyglutarate | cytoplasm | 1.1.1.95 | - | -
seed:rxn00681 | 2-hydroxyglutarate -> glyoxylate + 3 H+ + propionyl-CoA | cytoplasm | - | - | -
propionyl-CoA transport | ATP [cytoplasm] + H2O [cytoplasm] + propionyl-CoA [cytoplasm] -> ADP [mitochondrion] + H+ [mitochondrion] + phosphate [mitochondrion] + propionyl-CoA [mitochondrion] | several | - | - | -
L-methionine:thioredoxin-disulfide S-oxidoreductase | H2O + L-methionine + TRX1 disulphide -> TRX1 + L-methionine (S)-S-oxide | cytoplasm | 1.8.4.11 | A0A0L8RKG1_SACEU | -
hydrogen peroxide reductase (thioredoxin) | hydrogen peroxide + TRX1 -> 2 H2O + TRX1 disulphide | cytoplasm | 1.11.1.15 | (A0A0L8RPA4_SACEU and A0A0L8RJU6_SACEU) or (A0A0L8RPA4_SACEU and A0A0L8REX4_SACEU) or (A0A0L8RPA4_SACEU and A0A0L8RJU6_SACEU) or (A0A0L8RPA4_SACEU and A0A0L8REX4_SACEU) | -
oxidized thioredoxin transport | TRX1 disulphide [cytoplasm] -> TRX1 disulphide [peroxisome] | several | - | - | -
oxidized thioredoxin transport (reversible) | TRX1 disulphide [peroxisome] -> TRX1 disulphide [cytoplasm] | several | - | - | -
L-methionine:oxidized-thioredoxin S-oxidoreductase | H2O + L-methionine + TRX1 disulphide -> TRX1 + L-Methionine S-oxide | cytoplasm | 1.8.4.14 | A0A0L8RGD1_SACEU | -
ribonucleoside-triphosphate reductase (ATP) | ATP + TRX1 -> dATP + H2O + TRX1 disulphide | cytoplasm | - | A0A0L8RJU6_SACEU or A0A0L8REX4_SACEU | -
dATP deamination | dATP + H+ + H2O -> ammonium + dITP | cytoplasm | - | - | -
Endopolyphosphatase (EC 3.6.1.10) (Deoxyadenosine triphosphate phosphohydrolase) (dATP phosphohydrolase) (EC 3.6.1.-) (Exopolyphosphatase) (EC 3.6.1.11) (Phosphate metabolism protein 5) (No1) | dATP + H2O + 1.8057e-09 prot_A0A0L8RP61 -> dADP + H+ + phosphate | cytoplasm | - | A0A0L8RP61_SACEU | -
dADP transport | dADP [cytoplasm] -> dADP [nucleus] | several | - | - | -
dADP transport (reversible) | dADP [nucleus] -> dADP [cytoplasm] | several | - | - | -
dADP deamination | dADP + H+ + H2O -> ammonium + dIDP | cytoplasm | - | - | -
deoxyadenylate kinase (reversible) (No1) | ADP + dADP + 3.5476e-07 prot_A0A0L8RLA9 -> ATP + dAMP | cytoplasm | - | A0A0L8RLA9_SACEU | -
DNA pseudoreaction | 0.0036 dAMP + 0.0024 dCMP + 0.0024 dGMP + 0.0036 dTMP -> DNA | cytoplasm | - | - | -
deoxyadenylate kinase (No1) | ATP + dAMP + 1.1111e-05 prot_A0A0L8RLA9 -> ADP + dADP | cytoplasm | - | A0A0L8RLA9_SACEU | -
TRX1 disulphide transport | TRX1 disulphide [cytoplasm] -> TRX1 disulphide [nucleus] | several | - | - | -
TRX1 disulphide transport (reversible) | TRX1 disulphide [nucleus] -> TRX1 disulphide [cytoplasm] | several | - | - | -
ribonucleoside-triphosphate reductase (CTP) | CTP + TRX1 -> dCTP + H2O + TRX1 disulphide | cytoplasm | - | A0A0L8RJU6_SACEU or A0A0L8REX4_SACEU | -
ribonucleoside-triphosphate reductase (GTP) | GTP + TRX1 -> dGTP + H2O + TRX1 disulphide | cytoplasm | - | A0A0L8RJU6_SACEU or A0A0L8REX4_SACEU | -
nucleoside-triphosphatase (dGTP) | dGTP + H2O -> dGDP + H+ + phosphate | cytoplasm | - | - | -
dGDP transport | dGDP [cytoplasm] -> dGDP [nucleus] | several | - | - | -
dGDP transport (reversible) | dGDP [nucleus] -> dGDP [cytoplasm] | several | - | - | -
nucleoside-diphosphatase (dGDP) | dGDP + H2O -> dGMP + H+ + phosphate | cytoplasm | - | - | -
ribonucleoside-triphosphate reductase (UTP) | UTP + TRX1 -> dUTP + H2O + TRX1 disulphide | cytoplasm | - | A0A0L8RJU6_SACEU or A0A0L8REX4_SACEU | -
reduced thioredoxin transport | TRX1 [cytoplasm] -> TRX1 [peroxisome] | several | - | - | -
reduced thioredoxin transport (reversible) | TRX1 [peroxisome] -> TRX1 [cytoplasm] | several | - | - | -
L-methionine:thioredoxin-disulfide S-oxidoreductase (reversible) | TRX1 + L-methionine (S)-S-oxide -> H2O + L-methionine + TRX1 disulphide | cytoplasm | 1.8.4.11 | A0A0L8RKG1_SACEU | -
L-methionine transport, vacuoluar | L-methionine [cytoplasm] -> L-methionine [vacuole] | several | - | - | -
L-methionine transport, vacuoluar (reversible) | L-methionine [vacuole] -> L-methionine [cytoplasm] | several | - | - | -
L-methionine transport (reversible) | H+ [cytoplasm] + L-methionine [cytoplasm] -> H+ [extracellular] + L-methionine [extracellular] | several | - | A0A0L8RK29_SACEU or A0A0L8RN80_SACEU or A0A0L8RI56_SACEU or A0A0L8RFY0_SACEU or A0A0L8RMB0_SACEU or A0A0L8RL44_SACEU or A0A0L8RE62_SACEU or A0A0L8RPE7_SACEU or A0A0L8RE62_SACEU or A0A0L8RJD3_SACEU or A0A0L8RAM5_SACEU or A0A0L8RMK4_SACEU | -
L-methionine transport | H+ [extracellular] + L-methionine [extracellular] -> H+ [cytoplasm] + L-methionine [cytoplasm] | several | - | A0A0L8RK29_SACEU or A0A0L8RN80_SACEU or A0A0L8RI56_SACEU or A0A0L8RFY0_SACEU or A0A0L8RMB0_SACEU or A0A0L8RL44_SACEU or A0A0L8RE62_SACEU or A0A0L8RPE7_SACEU or A0A0L8RE62_SACEU or A0A0L8RJD3_SACEU or A0A0L8RAM5_SACEU or A0A0L8RMK4_SACEU | -
N-Acyl-Aliphatic-L-Amino Acid Amidohydrolase (reversible) | acetate + L-methionine -> H2O + N(alpha)-acetyl-L-methionine | cytoplasm | 3.5.1.14 | - | -